Organism: Homo sapiens

Components:
1. HYAL2 (Hyaluronidase-2, UniProt Q12891)
2. PON2 (Serum paraoxonase/arylesterase 2, UniProt Q15165)

hu.MAP: huMAP3_07530.1
Evidence: machine learning method evidence used in automatic assertion (ECO:0008004)

Complex: Predicted complex HYAL2-PON2
Complex Portal accession: CPX-18728